Organism: Gillisella terrae. Proteins placed by automatic annotation (unreviewed entries).

Member: phosphatidylglycerol--prolipoprotein diacylglyceryl transferase (EC 2.5.1.145). Genes: lgt (E6C51_01445, A0A4S4A5Z5)
  L-cysteinyl-[prolipoprotein] + a 1,2-diacyl-sn-glycero-3-phospho-(1'-sn-glycerol) = an S-1,2-diacyl-sn-glyceryl-L-cysteinyl-[prolipoprotein] + sn-glycerol 1-phosphate + H(+) [RHEA:56712]

Pathway: lipoprotein biosynthesis (diacylglyceryl transfer) (protein modification) in Gillisella terrae.
